A KEGG organism pathway
Organism: Mesorhizobium loti NZP2037 (Prokaryotes > Bacteria > Alphaproteobacteria > Mesorhizobium)
Genes are placed on KEGG's reference pathway by orthology. The organism may not use every step.

Reactions:
- D-Glucose 1-phosphate => dTDP-glucose. dTTP + D-Glucose 1-phosphate <=> Diphosphate + dTDP-glucose (R02328, EC 2.7.7.24). Catalysed by glucose-1-phosphate thymidylyltransferase: A9174_28250.
- dTDP-glucose => dTDP-4-oxo-6-deoxy-D-glucose. dTDP-glucose <=> dTDP-4-oxo-6-deoxy-D-glucose + H2O (R06513, EC 4.2.1.46). Catalysed by dTDP-glucose 4,6-dehydratase: A9174_28240.

This pathway is Acarbose and validamycin biosynthesis - Mesorhizobium loti NZP2037.
KEGG pathway mln00525
Class: Metabolism > Biosynthesis of other secondary metabolites
